Organism: Oleomonas cavernae. Proteins placed by automatic annotation (unreviewed entries).

Member: anhydro-N-acetylmuramic acid kinase (EC 2.7.1.170). Genes: anmK (D3874_11175, A0A418WIU5)
  1,6-anhydro-N-acetyl-beta-muramate + ATP + H2O = N-acetyl-D-muramate 6-phosphate + ADP + H(+) [RHEA:24952]

Pathway: 1,6-anhydro-N-acetylmuramate degradation (amino-sugar metabolism) in Oleomonas cavernae.
